Organism: Sorghum bicolor
Source: MapMan bin assignment (PLAZA 5.0)

Genes assigned to this bin (1):
- LOC8084955 (T-complex protein 1 subunit zeta 1)

MapMan bin: Cytoskeleton organisation > actin and tubulin folding > CCT chaperonin folding complex > subunit zeta (CCT6)
Identifier: 20.3.1.6
Parent bin: Cytoskeleton organisation > actin and tubulin folding > CCT chaperonin folding complex
